Reactions with no subsystem in Bordetella petrii DSM 12804
Subsystem of EMBL GEMs Bordetella petrii DSM 12804, a genome-scale metabolic model of Bordetella petrii DSM 12804. It holds 19 reactions and 14 genes.

reaction | equation | compartment | EC | gene rule | PMID
Alcohol dehydrogenase (ethanol, NADP) | Acetaldehyde + H+ + NADPH -> Ethanol + NADP+ | cytosol | 1.1.1.71 | WP_012249546.1 | -
Alcohol dehydrogenase (propanol) | NAD+ + 1-Propanol <-> H+ + NADH + Propanal | cytosol | 1.1.1.202 | WP_012250416.1 | -
Cysteine lyase (nadph) | L-Cysteine + H+ + NADPH -> L-Alanine + Hydrogen sulfide + NADP+ | cytosol | - | WP_012247798.1 | -
Biomass reaction | 0.000215957 10-Formyltetrahydrofolate + 0.497466 L-Alanine + 0.000215957 S-Adenosyl-L-methionine + 0.286451 L-Arginine + 0.233442 L-Asparagine + 0.233442 L-Aspartate + 52.4155 ATP + 0.00504062 Calcium + 0.00504062 Chloride + 0.000557809 CoA + 9.68419e-05 Co2+ + 0.129292 CTP + 0.000686609 Cu2+ + 0.0886878 L-Cysteine + 0.0253397 DATP + 0.0261638 DCTP + 0.0261638 DGTP + 0.0253397 DTTP + 0.000215957 FAD + 0.00650293 Fe2+ + 0.00756142 Fe3+ + 0.254849 L-Glutamine + 0.254849 L-Glutamate + 0.59329 Glycine + 0.208303 GTP + 47.0666 H2O + 0.0917461 L-Histidine + 0.281354 L-Isoleucine + 0.189029 Potassium + 0.436303 L-Leucine + 0.332324 L-Lysine + 0.148832 L-Methionine + 0.00840103 Magnesium + 0.000215957 5,10-Methylenetetrahydrofolate + 0.000669178 Mn2+ + 9.68419e-05 Menaquinol 8 + 0.00177318 NAD+ + 0.000432883 NADP+ + 0.179414 L-Phenylalanine + 0.214074 L-Proline + 0.000215957 Pyridoxal 5'-phosphate + 0.000215957 Riboflavin + 0.208977 L-Serine + 0.004201 Sulfate + 0.000215957 5,6,7,8-Tetrahydrofolate + 0.000215957 Thiamine diphosphate + 0.245675 L-Threonine + 0.0550478 L-Tryptophan + 0.133541 L-Tyrosine + 0.0968419 Undecaprenyl-diphospho-N-acetylmuramoyl-(N-acetylglucosamine)-L-ala-D-glu-meso-2,6-diaminopimeloyl-D-ala-D-ala + 0.139553 UTP + 0.409798 L-Valine + 0.000330231 Zinc -> 52.2462 ADP + 52.2462 H+ + 52.242 Phosphate + 0.749462 Diphosphate | cytosol | - | - | -
CYSS2 | O-Acetyl-L-serine + Thiosulfate -> Acetate + S-Sulfo-L-cysteine | cytosol | 2.5.1.47 | WP_012248819.1 | -
3 hydroxyacyl CoA dehydratase  3 hydroxydodecanoyl CoA | (S)-3-Hydroxydodecanoyl-CoA <-> H2O + Trans Dodec 2 enoyl CoA | cytosol | - | WP_012248115.1 or WP_012248229.1 | -
Glutaredoxin reductase | Glutaredoxin (oxidized) + 2 Reduced glutathione -> Glutaredoxin (reduced) + Oxidized glutathione | cytosol | 1.8.4.2 | WP_012251522.1 | -
Glutathione peroxidase | Oxidized glutathione + 2 H2O <-> 2 Reduced glutathione + Hydrogen peroxide | extracellular space | - | WP_012249394.1 | -
3 hydroxyacyl CoA dehydrogenase  acetoacetyl CoA | Acetoacetyl-CoA + H+ + NADH <-> NAD+ + S 3 Hydroxybutyryl CoA | cytosol | - | WP_012248232.1 or WP_012250312.1 | -
3 hydroxyacyl CoA dehydratase  3 hydroxybutanoyl CoA | S 3 Hydroxybutyryl CoA <-> Crotonoyl-CoA + H2O | cytosol | - | WP_012248115.1 or WP_012248229.1 | -
3-ketoacyl-CoA thiolase | 3-Oxohexanoyl-CoA + CoA -> Acetyl-CoA + Butanoyl-CoA | cytosol | 2.3.1.9 | WP_012247086.1 or WP_012250309.1 | -
Hydroxymethylglutaryl CoA synthase (ir) | Acetoacetyl-CoA + Acetyl-CoA + H2O -> CoA + H+ + Hydroxymethylglutaryl CoA | cytosol | 2.3.3.10 | - | -
3-ketoacyl-CoA thiolase | 3-Oxooctanoyl-CoA + CoA -> Acetyl-CoA + Hexanoyl-CoA (n-C6:0CoA) | cytosol | 2.3.1.9 | WP_012250309.1 | -
3-ketoacyl-CoA thiolase | 3-Oxodecanoyl-CoA + CoA -> Acetyl-CoA + Octanoyl-CoA (n-C8:0CoA) | cytosol | 2.3.1.9 | WP_012250309.1 | -
3-ketoacyl-CoA thiolase | 3-Oxododecanoyl-CoA + CoA -> Acetyl-CoA + Decanoyl-CoA (n-C10:0CoA) | cytosol | 2.3.1.9 | WP_012250309.1 | -
3-ketoacyl-CoA thiolase | 3-Oxotetradecanoyl-CoA + CoA -> Acetyl-CoA + Dodecanoyl-CoA (n-C12:0CoA) | cytosol | 2.3.1.9 | WP_012250309.1 | -
3-ketoacyl-CoA thiolase | 3-Oxohexadecanoyl-CoA + CoA -> Acetyl-CoA + Tetradecanoyl-CoA (n-C14:0CoA) | cytosol | 2.3.1.9 | WP_012250309.1 | -
Phosphoglycerate mutase | 3-Phospho-D-glycerate <-> D-Glycerate 2-phosphate | cytosol | 5.4.2.12 | WP_012250440.1 | -
Succinyldiaminopimelate transaminase | L-Glutamate + N-Succinyl-2-L-amino-6-oxoheptanedioate -> 2-Oxoglutarate + N-Succinyl-LL-2,6-diaminoheptanedioate | cytosol | 2.6.1.17 | WP_012247071.1 | -

Genes: WP_012249546.1, WP_012250416.1, WP_012247798.1, WP_012248819.1, WP_012248115.1, WP_012248229.1, WP_012251522.1, WP_012249394.1, WP_012248232.1, WP_012250312.1, WP_012247086.1, WP_012250309.1, WP_012250440.1, WP_012247071.1